Hippo signaling pathway - multiple species - Odobenus rosmarus divergens (Pacific walrus)
KEGG pathway oro04392
Organism: Odobenus rosmarus divergens (Pacific walrus) (Eukaryotes > Animals > Mammals > Carnivora)
The steps and any description are KEGG's general ones. This genome's genes are matched to them by orthology.
Class: Environmental Information Processing > Signal transduction

## Interactions and regulation (reference wiring, genes placed by orthology)
DCHS1/DCHS2 indirectly activates the complex of WWC1 + NF2 + FRMD6.
RASSF1 activates STK3.
STK3 activates LATS1/LATS2 and MOB1A/MOB1B by phosphorylation.
LATS1/LATS2 inhibits YAP1/WWTR1 by phosphorylation.
RASSF6 inhibits STK3.
FAT4 indirectly activates the complex of WWC1 + NF2 + FRMD6.
101376946 [CSNK1E] indirectly activates the complex of WWC1 + NF2 + FRMD6.
WWC1 indirectly activates the complex of SAV1 + STK3.
RASSF2/RASSF4 inhibits STK3.
LATS1/LATS2 inhibits YAP1 by phosphorylation.
WTIP/AJUBA/LIMD1 inhibits SAV1 and LATS1/LATS2.
YAP1/WWTR1 binds TEAD1 group (TEAD1, TEAD3, TEAD4, TEAD2).
DCHS1/DCHS2 indirectly activates the complex of WWC1 + NF2.
FAT4 indirectly activates the complex of WWC1 + NF2.
101376946 [CSNK1E] indirectly activates the complex of WWC1 + NF2.
WWC1 indirectly activates the complex of SAV1 + STK3.
YAP1 binds TEAD1 group.
LATS1/LATS2 inhibits YAP1.
PAK1 indirectly activates TEAD1 group.

## Genes
PAK1 (101365642): serine/threonine-protein kinase PAK 1 [K04409; EC 2.7.11.1]
STK3 (101364004): serine/threonine-protein kinase 3 isoform X1 [K04412]
MOB1A (101375264): MOB kinase activator 1 [K06685]
MOB1B (101384565): MOB kinase activator 1 [K06685]
LATS1 (101371003): serine/threonine-protein kinase LATS1 [K08791; EC 2.7.11.1]
LATS2 (101383768): serine/threonine-protein kinase LATS2 [K08791; EC 2.7.11.1]
101376946: casein kinase I isoform epsilon isoform X1 [K08960; EC 2.7.11.1]
TEAD1 (101368299): transcriptional enhancer factor TEF-1 isoform X1 [K09448]
TEAD3 (101371504): transcriptional enhancer factor TEF-5 isoform X1 [K09448]
TEAD4 (101375319): transcriptional enhancer factor TEF-3 isoform X1 [K09448]
TEAD2 (101379744): transcriptional enhancer factor TEF-4 isoform X2 [K09448]
RASSF1 (101370893): ras association domain-containing protein 1 isoform X3 [K09850]
RASSF2 (101371565): Ras association domain-containing protein 2/4 [K09851]
RASSF4 (101379897): Ras association domain-containing protein 2/4 [K09851]
RASSF6 (101376094): Ras association domain-containing protein 6 [K09854]
DCHS1 (101364846): protocadherin-16/23 [K16507]
DCHS2 (101366836): protocadherin-16/23 [K16507]
FAT4 (101367799): protocadherin Fat 4 [K16669]
WTIP (101365464): Wilms tumor protein 1-interacting protein [K16682]
AJUBA (101367070): LIM domain-containing protein ajuba isoform X2 [K16682]
LIMD1 (101383085): LIM domain-containing protein 1 [K16682]
NF2 (101378162): merlin isoform X1 [K16684]
WWC1 (101385634): protein KIBRA [K16685]
SAV1 (101362553): scaffold protein salvador [K16686]
YAP1 (101373425): transcriptional coactivator YAP1 [K16687]
WWTR1 (101371599): WW domain-containing transcription regulator protein 1 [K16820]
FRMD6 (101365828): FERM domain-containing protein 6 [K16822]
